MapMan bin: Protein homeostasis > ubiquitin-proteasome system > ubiquitin-fold protein deconjugation > ubiquitin deconjugation > OTU deubiquitinase activities > deubiquitinase (OTU2)
Species: Chenopodium quinoa
Database: MapMan bin assignment (MapMan store resource 546)
Identifier: 19.2.3.1.2.2
Parent bin: Protein homeostasis > ubiquitin-proteasome system > ubiquitin-fold protein deconjugation > ubiquitin deconjugation > OTU deubiquitinase activities

Genes assigned to this bin (2):
- aur62015764-ra
- aur62020447-ra
